# Protein modification > lipidation > glycophosphatidylinositol (GPI) anchor addition

Organism: Lonicera japonica
Source: MapMan bin assignment (PLAZA 5.0)

Protein modification > lipidation > glycophosphatidylinositol (GPI) anchor addition > GPI pre-assembly (25):
- Lj1A1185G61
- Lj1A198T34
- Lj2A234G45
- Lj2A487T63
- Lj2P343T23
- Lj4A665T31
- Lj4A675G47
- Lj5A499T12
- Lj5C499G2
- Lj9A102G3
- Lj9A108T0
- Lj9A728G22
- Lj9A97G16
- Lj9C588T4
- Lj9C99G0
- Lju1040C2G10
- Lju1680A2G13
- Lju1680A2G14
- Lju2253A0T6
- Lju357C0G0
- Lju366A0G8
- Lju41A31T33
- Lju963A1G2
- Lju963A2G3
- Lju963A4G1

Protein modification > lipidation > glycophosphatidylinositol (GPI) anchor addition > GPI transamidase complex (6):
Lj2A1127T50, Lj2A1128T45, Lj2A193G48, Lj7A536T7, Lj7A537T48, Lju41A42G100

Identifier: 18.3.4
Parent bin: Protein modification > lipidation
Child terms with annotated genes: Protein modification > lipidation > glycophosphatidylinositol (GPI) anchor addition > GPI pre-assembly (25); Protein modification > lipidation > glycophosphatidylinositol (GPI) anchor addition > GPI transamidase complex (6)
